Organism: Penicillium brasilianum. Proteins placed by automatic annotation (unreviewed entries).

Member: ribonucleoside-diphosphate reductase (EC 1.17.4.1). Genes: PMG11_10531 (A0A0F7U1C4)
  a 2'-deoxyribonucleoside 5'-diphosphate + [thioredoxin]-disulfide + H2O = a ribonucleoside 5'-diphosphate + [thioredoxin]-dithiol [RHEA:23252]

Pathway: DNA replication (genetic information processing) in Penicillium brasilianum.
